Pyrimidine metabolism - Rhodococcus aetherivorans
KEGG pathway rav00240
Organism: Rhodococcus aetherivorans (Prokaryotes > Bacteria > Actinomycetota > Rhodococcus)
Projected from a reference pathway through KEGG orthologs, so not all of it need apply to this organism.
Class: Metabolism > Nucleotide metabolism

## Pyrimidine deoxyribonucleotide biosynthesis, UDP => dTTP (module M00938, complete in this genome)
(1) UDP => dUDP. dUDP + Thioredoxin disulfide + H2O <=> Thioredoxin + UDP (R02018, EC 1.17.4.1). Catalysed by ribonucleoside-diphosphate reductase alpha chain: AAT18_16595, AAT18_20330; ribonucleoside-diphosphate reductase beta chain: AAT18_00135, AAT18_16590.
(2) dUDP <=> dUTP. ATP + dUDP <=> ADP + dUTP (R02331, EC 2.7.4.6). Catalysed by nucleoside-diphosphate kinase: AAT18_11125.
(3) dUTP => dUMP. dUTP + H2O <=> dUMP + Diphosphate (R02100, EC 3.6.1.23). Catalysed by dUTP diphosphatase: AAT18_12225.
(4) dUMP => dTMP. dUMP + 5,10-Methylenetetrahydrofolate <=> Dihydrofolate + dTMP (R02101, EC 2.1.1.45). Catalysed by thymidylate synthase: AAT18_06715. Alternatively: 5,10-Methylenetetrahydrofolate + dUMP + NADPH + H+ <=> Tetrahydrofolate + dTMP + NADP+ (R06613, EC 2.1.1.148). Catalysed by thymidylate synthase (FAD): thyX (AAT18_11790).
(5) dTMP => dTDP. ATP + dTMP <=> ADP + dTDP (R02094, EC 2.7.4.9). Catalysed by dTMP kinase: AAT18_17180.
(6) dTDP <=> dTTP. ATP + dTDP <=> ADP + dTTP (R02093, EC 2.7.4.6). Catalysed by nucleoside-diphosphate kinase: AAT18_11125.

## Pyrimidine ribonucleotide biosynthesis, UMP => UDP/UTP,CDP/CTP (module M00052, complete in this genome)
(1) UMP <=> UDP. ATP + UMP <=> ADP + UDP (R00158, EC 2.7.4.22). Catalysed by uridylate kinase: pyrH (AAT18_11500).
(2) UDP <=> UTP. ATP + UDP <=> ADP + UTP (R00156, EC 2.7.4.6). Catalysed by nucleoside-diphosphate kinase: AAT18_11125.
(3) UTP => CTP. ATP + UTP + Ammonia <=> ADP + Orthophosphate + CTP (R00571, EC 6.3.4.2). Catalysed by CTP synthase: AAT18_14245. Alternatively: ATP + UTP + L-Glutamine + H2O <=> ADP + Orthophosphate + CTP + L-Glutamate (R00573, EC 6.3.4.2). Catalysed by CTP synthase: AAT18_14245.
(4) CTP <=> CDP. ATP + CDP <=> ADP + CTP (R00570, EC 2.7.4.6). Catalysed by nucleoside-diphosphate kinase: AAT18_11125.

## Deoxyribonucleotide biosynthesis, ADP/GDP/CDP/UDP => dATP/dGTP/dCTP/dUTP (module M00053, complete in this genome)
(1) ADP => dADP. dADP + Thioredoxin disulfide + H2O <=> Thioredoxin + ADP (R02017, EC 1.17.4.1). Catalysed by ribonucleoside-diphosphate reductase alpha chain: AAT18_16595, AAT18_20330; ribonucleoside-diphosphate reductase beta chain: AAT18_00135, AAT18_16590.
(2) dADP => dATP. ATP + dADP <=> ADP + dATP (R01137, EC 2.7.4.6). Catalysed by nucleoside-diphosphate kinase: AAT18_11125.
(3) New starting compound: GDP => dGDP. dGDP + Thioredoxin disulfide + H2O <=> GDP + Thioredoxin (R02019, EC 1.17.4.1). Catalysed by ribonucleoside-diphosphate reductase alpha chain: AAT18_16595, AAT18_20330; ribonucleoside-diphosphate reductase beta chain: AAT18_00135, AAT18_16590.
(4) dGDP => dGTP. ATP + dGDP <=> ADP + dGTP (R01857, EC 2.7.4.6). Catalysed by nucleoside-diphosphate kinase: AAT18_11125.
(5) New starting compound: CDP => dCDP. dCDP + Thioredoxin disulfide + H2O <=> Thioredoxin + CDP (R02024, EC 1.17.4.1). Catalysed by ribonucleoside-diphosphate reductase alpha chain: AAT18_16595, AAT18_20330; ribonucleoside-diphosphate reductase beta chain: AAT18_00135, AAT18_16590.
(6) dCDP <=> dCTP. ATP + dCDP <=> ADP + dCTP (R02326, EC 2.7.4.6). Catalysed by nucleoside-diphosphate kinase: AAT18_11125.
(7) New starting compound: UDP => dUDP. Reaction R02018 (AAT18_16595, AAT18_20330, AAT18_00135, AAT18_16590), as in step 1 of module M00938.
(8) dUDP <=> dUTP. Reaction R02331 (AAT18_11125), as in step 2 of module M00938.

## De novo pyrimidine biosynthesis, glutamine (+ PRPP) => UMP (module M00051, partly present)
(1) L-Glutamine => Carbamoyl phosphate. 2 ATP + L-Glutamine + HCO3- + H2O <=> 2 ADP + Orthophosphate + L-Glutamate + Carbamoyl phosphate (R00575, EC 6.3.5.5). Catalysed by carbamoyl-phosphate synthase large subunit: carB (AAT18_13070); carbamoyl-phosphate synthase small subunit: AAT18_13065.
(2) Carbamoyl phosphate => N-Carbamoyl-L-aspartate. Carbamoyl phosphate + L-Aspartate <=> Orthophosphate + N-Carbamoyl-L-aspartate (R01397, EC 2.1.3.2). Catalysed by aspartate carbamoyltransferase catalytic subunit: AAT18_13050.
(3) N-Carbamoyl-L-aspartate <=> (S)-Dihydroorotate. (S)-Dihydroorotate + H2O <=> N-Carbamoyl-L-aspartate (R01993, EC 3.5.2.3). Catalysed by dihydroorotase: pyrC (AAT18_13055).
(4) (S)-Dihydroorotate <=> Orotate. (S)-Dihydroorotate + Fumarate <=> Orotate + Succinate (R01867, EC 1.3.98.1). Catalysed by dihydroorotate dehydrogenase (fumarate): AAT18_23505. Alternatively: (S)-Dihydroorotate + Quinone <=> Orotate + Hydroquinone (R01868, EC 1.3.5.2). Catalysed by dihydroorotate dehydrogenase: AAT18_13515.
(5) Orotate + 5-Phospho-alpha-D-ribose 1-diphosphate <=> Orotidine 5'-phosphate. Orotidine 5'-phosphate + Diphosphate <=> Orotate + 5-Phospho-alpha-D-ribose 1-diphosphate (R01870, EC 2.4.2.10). Catalysed by orotate phosphoribosyltransferase: AAT18_20580.
(6) Orotidine 5'-phosphate => UMP. Orotidine 5'-phosphate <=> UMP + CO2 (R00965, EC 4.1.1.23). Catalysed by orotidine-5'-phosphate decarboxylase: AAT18_13075.

## Further reactions
3-Ureidopropionate => beta-Alanine. 3-Ureidopropionate + H2O <=> beta-Alanine + CO2 + Ammonia (R00905, EC 3.5.1.6). Catalysed by beta-ureidopropionase: AAT18_09650.
(R)-3-Ureidoisobutyrate => (R)-3-Amino-2-methylpropanoate. (R)-3-Ureidoisobutyrate + H2O <=> (R)-3-Amino-2-methylpropanoate + CO2 + Ammonia (R04666, EC 3.5.1.6). Catalysed by beta-ureidopropionase: AAT18_09650.
Uracil => (Z)-3-Ureidoacrylate peracid. Uracil + Reduced FMN + Oxygen <=> (Z)-3-Ureidoacrylate peracid + FMN (R09936, EC 1.14.99.46). Catalysed by pyrimidine oxygenase: AAT18_09645.
(Z)-3-Ureidoacrylate peracid => (Z)-3-Peroxyaminoacrylate. (Z)-3-Ureidoacrylate peracid + H2O <=> (Z)-3-Peroxyaminoacrylate + Carbamate (R09947, EC 3.5.1.110). Catalysed by ureidoacrylate peracid hydrolase: AAT18_16025.
Uracil => UMP. UMP + Diphosphate <=> Uracil + 5-Phospho-alpha-D-ribose 1-diphosphate (R00966, EC 2.4.2.9). Catalysed by uracil phosphoribosyltransferase: AAT18_17570; pyrimidine operon attenuation protein / uracil phosphoribosyltransferase: AAT18_13045.
UMP => Uridine. UMP + H2O <=> Uridine + Orthophosphate (R00963, EC 3.1.3.5). Catalysed by 5'-nucleotidase: AAT18_01695; 5'-nucleotidase: AAT18_20260; 5'/3'-nucleotidase: AAT18_19675.
Uracil <=> Pseudouridine 5'-phosphate. Uracil + D-Ribose 5-phosphate <=> Pseudouridine 5'-phosphate + H2O (R01055, EC 4.2.1.70). Catalysed by pseudouridylate synthase: AAT18_09195.
dUMP => dUDP. ATP + dUMP <=> ADP + dUDP (R02098, EC 2.7.4.9). Catalysed by dTMP kinase: AAT18_17180.
dUMP => Deoxyuridine. dUMP + H2O <=> Deoxyuridine + Orthophosphate (R02102, EC 3.1.3.5). Catalysed by 5'-nucleotidase: AAT18_01695; 5'-nucleotidase: AAT18_20260; 5'/3'-nucleotidase: AAT18_19675.
Deoxyuridine <=> Uracil. Deoxyuridine + Orthophosphate <=> Uracil + 2-Deoxy-D-ribose 1-phosphate (R02484, EC 2.4.2.4). Catalysed by thymidine phosphorylase: AAT18_17645.
dTMP => Thymidine. dTMP + H2O <=> Thymidine + Orthophosphate (R01569, EC 3.1.3.5). Catalysed by 5'-nucleotidase: AAT18_01695; 5'-nucleotidase: AAT18_20260; 5'/3'-nucleotidase: AAT18_19675.
Thymidine <=> Thymine + 2-Deoxy-D-ribose 1-phosphate. Thymidine + Orthophosphate <=> Thymine + 2-Deoxy-D-ribose 1-phosphate (R01570, EC 2.4.2.4). Catalysed by thymidine phosphorylase: AAT18_17645.
dTTP => dTMP. dTTP + H2O <=> dTMP + Diphosphate (R11323, EC 3.6.1.9, 3.6.1.-). Catalysed by nucleoside triphosphate diphosphatase: AAT18_07380; nucleoside triphosphate pyrophosphatase: AAT18_17345.
Ureidoacrylate => Aminoacrylate + Carbamate. Ureidoacrylate + H2O <=> Aminoacrylate + Carbamate (R09980, EC 3.5.1.110). Catalysed by ureidoacrylate peracid hydrolase: AAT18_16025.
UTP => UMP. UTP + H2O <=> UMP + Diphosphate (R00662, EC 3.6.1.9, 3.6.1.-). Catalysed by nucleoside triphosphate diphosphatase: AAT18_07380; nucleoside triphosphate pyrophosphatase: AAT18_17345.
CTP => CMP. CTP + H2O <=> CMP + Diphosphate (R00515, EC 3.6.1.9, 3.6.1.-). Catalysed by nucleoside triphosphate diphosphatase: AAT18_07380; nucleoside triphosphate pyrophosphatase: AAT18_17345.
Cytosine => Uracil. Cytosine + H2O <=> Uracil + Ammonia (R00974, EC 3.5.4.1). Catalysed by cytosine/creatinine deaminase: AAT18_12845.
CMP => Cytidine. CMP + H2O <=> Cytidine + Orthophosphate (R00511, EC 3.1.3.5). Catalysed by 5'-nucleotidase: AAT18_01695; 5'-nucleotidase: AAT18_20260; 5'/3'-nucleotidase: AAT18_19675.
CMP <=> CDP. ATP + CMP <=> ADP + CDP (R00512, EC 2.7.4.25). Catalysed by CMP/dCMP kinase: AAT18_14210.
dCMP => Deoxycytidine. dCMP + H2O <=> Deoxycytidine + Orthophosphate (R01664, EC 3.1.3.5). Catalysed by 5'-nucleotidase: AAT18_01695; 5'-nucleotidase: AAT18_20260; 5'/3'-nucleotidase: AAT18_19675.
dCMP <=> dCDP. ATP + dCMP <=> ADP + dCDP (R01665, EC 2.7.4.25). Catalysed by CMP/dCMP kinase: AAT18_14210.
2'-Deoxy-5-hydroxymethylcytidine-5'-diphosphate => 2'-Deoxy-5-hydroxymethylcytidine-5'-triphosphate. 2'-Deoxy-5-hydroxymethylcytidine-5'-diphosphate + ATP <=> 2'-Deoxy-5-hydroxymethylcytidine-5'-triphosphate + ADP (R00139, EC 2.7.4.6). Catalysed by nucleoside-diphosphate kinase: AAT18_11125.
Deoxycytidine => Deoxyuridine. Deoxycytidine + H2O <=> Deoxyuridine + Ammonia (R02485, EC 3.5.4.5). Catalysed by cytidine deaminase: AAT18_17650.
dCTP => dUTP. dCTP + H2O <=> dUTP + Ammonia (R02325, EC 3.5.4.13). Catalysed by dCTP deaminase: AAT18_21460.
Cytidine => Uridine. Cytidine + H2O <=> Uridine + Ammonia (R01878, EC 3.5.4.5). Catalysed by cytidine deaminase: AAT18_17650.
5-Methylcytosine => Thymine. 5-Methylcytosine + H2O <=> Thymine + Ammonia (R01411, EC 3.5.4.1). Catalysed by cytosine/creatinine deaminase: AAT18_12845.
3'-UMP => Uridine. 3'-UMP + H2O <=> Uridine + Orthophosphate (R01877, EC 3.1.3.6). Catalysed by 5'/3'-nucleotidase: AAT18_19675.
3'-CMP => Cytidine. 3'-CMP + H2O <=> Cytidine + Orthophosphate (R02370, EC 3.1.3.6). Catalysed by 5'/3'-nucleotidase: AAT18_19675.

## Modules complete in this genome
Pyrimidine ribonucleotide biosynthesis, UMP => UDP/UTP,CDP/CTP (M00052)
Deoxyribonucleotide biosynthesis, ADP/GDP/CDP/UDP => dATP/dGTP/dCTP/dUTP (M00053)
Pyrimidine deoxyribonucleotide biosynthesis, UDP => dTTP (M00938)
